Pyrimidine salvage in Caballeronia insecticola RPE64

Genome GCF_000402035.1 (Betaproteobacteria); 6 of 11 orthologous groups present.

- SsnA, Cytosine deaminase (COG0402; EC 3.5.4.1): BRPE64_RS03805 (WP_016344690.1, 442 aa), BRPE64_RS04880 (WP_016344926.1, 425 aa), BRPE64_RS05965 (WP_051180305.1, 455 aa), BRPE64_RS09180 (WP_016345813.1, 402 aa), BRPE64_RS15975 (WP_016354499.1, 463 aa), BRPE64_RS17785 (WP_016354883.1, 376 aa), BRPE64_RS23370 (WP_016347365.1, 466 aa), BRPE64_RS24035 (WP_016347502.1, 467 aa)
  cytosine + H2O + H(+) = uracil + NH4(+)
- Upp, Uracil phosphoribosyltransferase (COG0035; EC 2.4.2.9): BRPE64_RS04555 (WP_016344851.1, 217 aa)
  UMP + diphosphate = 5-phospho-alpha-D-ribose 1-diphosphate + uracil
- PyrR, Uracil phosphoribosyltransferase (COG2065; EC 2.4.2.9): BRPE64_RS10620 (WP_016346110.1, 171 aa)
  UMP + diphosphate = 5-phospho-alpha-D-ribose 1-diphosphate + uracil
- NrdB, Ribonucleotide reductase beta subunit (COG0208; EC 1.17.4.1): BRPE64_RS11415 (WP_016346279.1, 415 aa)
  a 2'-deoxyribonucleoside 5'-diphosphate + [thioredoxin]-disulfide + H2O = a ribonucleoside 5'-diphosphate + [thioredoxin]-dithiol
- NrdA, Ribonucleotide reductase alpha subunit (COG0209; EC 1.17.4.1): BRPE64_RS11435 (WP_016346283.1, 1011 aa), BRPE64_RS18460 (WP_016355031.1, 840 aa)
  a 2'-deoxyribonucleoside 5'-diphosphate + [thioredoxin]-disulfide + H2O = a ribonucleoside 5'-diphosphate + [thioredoxin]-dithiol
- URH1, Pyrimidine-specific ribonucleoside hydrolase (COG1957; EC 3.2.2.8): BRPE64_RS16475 (WP_016354606.1, 319 aa), BRPE64_RS21140 (WP_016346887.1, 371 aa)
  a pyrimidine ribonucleoside + H2O = a pyrimidine nucleobase + D-ribose
Not found in this genome: Cdd (COG0295), Udk (COG0572), DeoA (COG0213), Tdk (COG1435), Udp (COG2820)
